Organism: Chryseotalea sanaruensis. Proteins placed by automatic annotation (unreviewed entries).

Sub-pathway: glycine from L-serine
Step 1 of 1: glycine hydroxymethyltransferase (EC 2.1.2.1). Genes: glyA (SanaruYs_13320, A0A401U894)
  (6R)-5,10-methylene-5,6,7,8-tetrahydrofolate + glycine + H2O = (6S)-5,6,7,8-tetrahydrofolate + L-serine [RHEA:15481]

Pathway: glycine biosynthesis (amino-acid biosynthesis) in Chryseotalea sanaruensis.
